# Lipopolysaccharide biosynthesis - Nitrosococcus oceani
KEGG pathway noc00540
Organism: Nitrosococcus oceani (Prokaryotes > Bacteria > other Gammaproteobacteria > Nitrosococcus)
Projected from a reference pathway through KEGG orthologs, so not all of it need apply to this organism.
Class: Metabolism > Glycan biosynthesis and metabolism

Lipopolysaccharide (LPS) is the major component of the outer membrane of Gram-negative bacteria consisting of three domains: a hydrophobic anchor called lipid A, a non-repeating core oligosaccharide (OS) and a repetitive glycan polymer called O-antigen or O-polysaccharide (O-PS). The enzymes for the biosynthesis of lipid A are well conserved among Gram-negative bacterial species. The core OS connecting lipid A with O-antigen is divided into inner and outer parts. Five core types, K-12 and R1-R4, are identified in Escherichia coli, with the common inner part composed of Kdo (ketodeoxyoctulosonic acid) and Hep (heptose) residues and the outer part made of various sugar residues. O-antigen is the most variable part used for serotyping of pathogenic Escherichia coli, where about 170 types are known. All three domains are involved in toxicity, pathogenicity, antimicrobial resistance and other activities.

[KDO2-lipid A biosynthesis, Raetz pathway, LpxL-LpxM type (module M00060, partly present)]
1) UDP-N-acetyl-alpha-D-glucosamine => UDP-3-O-(3-hydroxytetradecanoyl)-N-acetylglucosamine. (3R)-3-Hydroxytetradecanoyl-[acyl-carrier protein] + UDP-N-acetyl-alpha-D-glucosamine <=> Acyl-carrier protein + UDP-3-O-(3-hydroxytetradecanoyl)-N-acetylglucosamine (R04567, EC 2.3.1.129). Catalysed by UDP-N-acetylglucosamine acyltransferase: Noc_0819, Noc_1752.
2) UDP-3-O-(3-hydroxytetradecanoyl)-N-acetylglucosamine => UDP-3-O-(3-hydroxytetradecanoyl)-D-glucosamine. UDP-3-O-(3-hydroxytetradecanoyl)-N-acetylglucosamine + H2O <=> UDP-3-O-(3-hydroxytetradecanoyl)-D-glucosamine + Acetate (R04587, EC 3.5.1.108). Catalysed by UDP-3-O-[3-hydroxymyristoyl] N-acetylglucosamine deacetylase: Noc_2854.
3) UDP-3-O-(3-hydroxytetradecanoyl)-D-glucosamine => UDP-2,3-bis(3-hydroxytetradecanoyl)glucosamine. UDP-3-O-(3-hydroxytetradecanoyl)-D-glucosamine + (3R)-3-Hydroxytetradecanoyl-[acyl-carrier protein] <=> UDP-2,3-bis(3-hydroxytetradecanoyl)glucosamine + Acyl-carrier protein (R04550, EC 2.3.1.191). Catalysed by UDP-3-O-[3-hydroxymyristoyl] glucosamine N-acyltransferase: Noc_0229.
4) UDP-2,3-bis(3-hydroxytetradecanoyl)glucosamine => Lipid X. UDP-2,3-bis(3-hydroxytetradecanoyl)glucosamine + H2O <=> UMP + Lipid X (R04549, EC 3.6.1.54). Catalysed by UDP-2,3-diacylglucosamine hydrolase: Noc_2252.
5) UDP-2,3-bis(3-hydroxytetradecanoyl)glucosamine + Lipid X => Lipid A disaccharide. UDP-2,3-bis(3-hydroxytetradecanoyl)glucosamine + Lipid X <=> UDP + Lipid A disaccharide (R04606, EC 2.4.1.182). Catalysed by lipid-A-disaccharide synthase: Noc_1753.
6) Lipid A disaccharide => 2,3,2'3'-Tetrakis(3-hydroxytetradecanoyl)-D-glucosaminyl-1,6-beta-D-glucosamine 1,4'-bisphosphate. ATP + Lipid A disaccharide <=> ADP + 2,3,2'3'-Tetrakis(3-hydroxytetradecanoyl)-D-glucosaminyl-1,6-beta-D-glucosamine 1,4'-bisphosphate (R04657, EC 2.7.1.130). Catalysed by tetraacyldisaccharide 4'-kinase: Noc_2676.
7) 2,3,2'3'-Tetrakis(3-hydroxytetradecanoyl)-D-glucosaminyl-1,6-beta-D-glucosamine 1,4'-bisphosphate => 3-Deoxy-D-manno-octulosonyl-lipid IV(A). 2,3,2'3'-Tetrakis(3-hydroxytetradecanoyl)-D-glucosaminyl-1,6-beta-D-glucosamine 1,4'-bisphosphate + CMP-3-deoxy-D-manno-octulosonate <=> 3-Deoxy-D-manno-octulosonyl-lipid IV(A) + CMP (R04658, EC 2.4.99.12). Catalysed by 3-deoxy-D-manno-octulosonic-acid transferase: Noc_2615.
8) 3-Deoxy-D-manno-octulosonyl-lipid IV(A) => KDO2-lipid IVA. 3-Deoxy-D-manno-octulosonyl-lipid IV(A) + CMP-3-deoxy-D-manno-octulosonate <=> KDO2-lipid IVA + CMP (R05074, EC 2.4.99.13). Catalysed by 3-deoxy-D-manno-octulosonic-acid transferase: Noc_2615.
9) KDO2-lipid IVA => Lauroyl-KDO2-lipid IV(A). Reaction R05146. No gene is listed for this step.
10) Lauroyl-KDO2-lipid IV(A) => KDO2-lipid A. Reaction R05075. No gene is listed for this step.

[Further reactions]
Lipid IVB => Deacyl-lipid IVB. Lipid IVB + H2O <=> Deacyl-lipid IVB + (R)-3-Hydroxymyristic acid (R12198, EC 3.1.1.-). Catalysed by lipid A 3-O-deacylase: Noc_1000.
2,3,2'3'-Tetrakis(3-hydroxytetradecanoyl)-D-glucosaminyl-1,6-beta-D-glucosamine 1,4'-bisphosphate => Deacyl-lipid IVA. 2,3,2'3'-Tetrakis(3-hydroxytetradecanoyl)-D-glucosaminyl-1,6-beta-D-glucosamine 1,4'-bisphosphate + H2O <=> Deacyl-lipid IVA + (R)-3-Hydroxymyristic acid (R12199, EC 3.1.1.-). Catalysed by lipid A 3-O-deacylase: Noc_1000.
3-Deoxy-D-manno-octulosonyl-lipid IV(A) + CMP-3-deoxy-D-manno-octulosonate <=> Di[3-deoxy-D-manno-octulosonyl]-lipid IV(A) + CMP (R06285, EC 2.4.99.13). Catalysed by 3-deoxy-D-manno-octulosonic-acid transferase: Noc_2615.

[Other genes on the map]
Noc_0578: Glycosyl transferase, family 9 [K02849; EC 2.4.99.25]

[Compounds on the reference map, across all species]
UDP-N-acetyl-alpha-D-glucosamine; Acyl-carrier protein; 3-Deoxy-D-manno-octulosonate; Octadecanoyl-[acyl-carrier protein]; CMP-3-deoxy-D-manno-octulosonate; UDP-2,3-bis(3-hydroxytetradecanoyl)glucosamine; UDP-3-O-(3-hydroxytetradecanoyl)-N-acetylglucosamine; Lipid X; 2,3,2'3'-Tetrakis(3-hydroxytetradecanoyl)-D-glucosaminyl-1,6-beta-D-glucosamine 1,4'-bisphosphate; Lipid A disaccharide; Dodecanoyl-[acyl-carrier protein]; Tetradecanoyl-[acp]; UDP-3-O-(3-hydroxytetradecanoyl)-D-glucosamine; 3-Deoxy-D-manno-octulosonyl-lipid IV(A); KDO2-lipid IVA; KDO2-lipid A; Lauroyl-KDO2-lipid IV(A); ADP-L-glycero-beta-D-manno-heptose; Undecaprenyl phosphate alpha-L-Ara4N; 4-O-Phospho-alpha-Kdo-(2->6)-lipid IVA; Lipid IIA; alpha-Kdo-(2->4)-alpha-Kdo-(2->6)-[4-P-L-Ara4N]-lipid A; (9Z)-Hexadec-9-enoyl-KDO2-lipid IV(A); KDO2-lipid A 1-diphosphate; PEtN-KDO2-lipid A; KDO2-lipid A 1-(2-aminoethyl diphosphate); KDO2-lipid A 1,4'-bis(2-aminoethyl diphosphate); Lipid IVB; Deacyl-lipid IVB; Deacyl-lipid IVA; H. pylori KDO2-lipid A; Palmitoleoyl-myristoyl-KDO2-lipid A; 3'-O-Deacylated KDO2-lipid A; C16-KDO2-lipid A; 1-Dephospho-KDO2-lipid A; 1-PEtN-KDO2-lipid A; 1-PEtN-KDO-lipid A; 4'-Dephosphorylated 1-PEtN-KDO-lipid A; H. pylori KDO-lipid A; Stearoyl-KDO2-lipid IVA; Lipid IIB; (S)-2-Hydroxymyristate-modified lipid A; H. pylori KDO2-lipid IVA

[Related pathways]
Amino sugar and nucleotide sugar metabolism; Biosynthesis of various nucleotide sugars
